TCA cycle II (plants and fungi)

Organism: Musa acuminata
Source: BananaCyc enzyme list, placed on PMN pathways by enzyme name (computationally predicted pathway/genome database)

Identifier: PWY-5690
Synonyms: TCA cycle -- aerobic respiration; tricarboxylic acid cycle; citric acid cycle; Szent-Gyorgyi-Krebs cycle; Krebs cycle
Pathway class: TCA cycle
Part of: superpathway of cytosolic glycolysis (plants), pyruvate dehydrogenase and TCA cycle
Evidence in the reference record: computational

Summary (from the reference record of this pathway):
One of the main differences between the eukaryotic TCA cycle (described in this pathway) and the prokaryotic TCA cycle I (prokaryotic) is that the later contains an alternative route between (S)-malate and oxaloacetate, catalyzed by the enzyme malate:quinone oxidoreductase (EC 1.1.99.16). That enzyme is found in some bacteria, but is absence from most eukaryotes, in which the reaction is catalyzed only by the mitochondrial malate dehydrogenase (EC 1.1.1.37). Another difference concerns the enzyme isocitrate dehydrogenase. Prokaryotes possess only an isocitrate dehydrogenase (NADP-dependent) form, which supports both respiration via the TCA cycle and glutamate biosynthesis for anabolic reactions. Eukaryotes, on the other hand, have two types of the enzyme - NADP-dependent forms (EC 1.1.1.42) and NAD-dependent forms (EC 1.1.1.41). It has been shown that the NADP-dependent enzymes are involved primarily in glutamate biosynthesis, while the NAD-dependent enzymes are involved in respiration [PMID 2198251].

Reactions in order:
1. fumarate + H2O <=> (S)-malate (EC 4.2.1.2; FUMHYDR-RXN)
   enzyme: fumarase C, encoded by MA11_G19920
   follows step 9
2. (S)-malate + NAD+ <=> oxaloacetate + NADH + H+ (EC 1.1.1.37; MALATE-DEH-RXN)
   enzyme: malate dehydrogenase, encoded by MA05_G13370, MA10_G21340, MA10_G25720, MA05_G25700, MA06_G04330, MA06_G22580, MA03_G14310, MA07_G06880, MA07_G11330, MA07_G13580, MA03_G32890, MA04_G01300, MA04_G08620, MA04_G16550, MA04_G28520, MA05_G01950, MA05_G03680
3. acetyl-CoA + H2O + oxaloacetate => citrate + coenzyme A + H+ (EC 2.3.3.3, 2.3.3.16, 2.3.3.1; CITSYN-RXN)
   enzyme: citrate synthase, encoded by MA10_G14270, MA03_G03470, MA04_G25930
4. citrate <=> cis-aconitate + H2O (EC 4.2.1.3; ACONITATEDEHYDR-RXN)
   enzyme: aconitase, encoded by MA09_G30860, MA11_G01080, MA11_G15280, MA05_G00640
5. cis-aconitate + H2O <=> D-threo-isocitrate (EC 4.2.1.3; ACONITATEHYDR-RXN)
   enzyme: aconitase, encoded by MA09_G30860, MA11_G01080, MA11_G15280, MA05_G00640
6. NAD+ + D-threo-isocitrate => 2-oxoglutarate + NADH + CO2 (EC 1.1.1.286, 1.1.1.41; ISOCITRATE-DEHYDROGENASE-NAD+-RXN)
   enzyme: isocitrate dehydrogenase, encoded by MA10_G11000, MA06_G14450, MA06_G29850, MA06_G38950, MA07_G13980, MA04_G00870, MA02_G22920, MA02_G25080, MA04_G24900, MA09_G07240, MA09_G07260, MA09_G07280, MA05_G00040
7. 2-oxoglutarate + coenzyme A + NAD+ => succinyl-CoA + CO2 + NADH (EC 1.2.1.105; 2OXOGLUTARATEDEH-RXN)
   no enzyme is linked to this step in the database
8. succinyl-CoA + ADP + phosphate <=> succinate + coenzyme A + ATP (EC 6.2.1.5; SUCCCOASYN-RXN)
   enzyme: succinyl-CoA synthetase, encoded by MA11_G00750, MA11_G21050, MA11_G21060, MA02_G14300, MA08_G15010, MA08_G20070, MA09_G10670
9. an electron-transfer quinone + succinate [in] <=> an electron-transfer quinol + fumarate [in] (EC 1.3.5.1; RXN-14971; location: inner membrane (sensu Gram-negative Bacteria))
   enzyme: succinate dehydrogenase, encoded by MA10_G03800, MA05_G19610, MA11_G08320, MA11_G17560, MA11_G17610, MIPO7_T00020.1, MA06_G33330, MA02_G01440, MA07_G00800, MA07_G02860, MA07_G02870

Genes (56): MA11_G19920, MA05_G13370, MA10_G21340, MA10_G25720, MA05_G25700, MA06_G04330, MA06_G22580, MA03_G14310, MA07_G06880, MA07_G11330, MA07_G13580, MA03_G32890, MA04_G01300, MA04_G08620, MA04_G16550, MA04_G28520, MA05_G01950, MA05_G03680, MA10_G14270, MA03_G03470, MA04_G25930, MA09_G30860, MA11_G01080, MA11_G15280, MA05_G00640, MA10_G11000, MA06_G14450, MA06_G29850, MA06_G38950, MA07_G13980, MA04_G00870, MA02_G22920, MA02_G25080, MA04_G24900, MA09_G07240, MA09_G07260, MA09_G07280, MA05_G00040, MA11_G00750, MA11_G21050, MA11_G21060, MA02_G14300, MA08_G15010, MA08_G20070, MA09_G10670, MA10_G03800, MA05_G19610, MA11_G08320, MA11_G17560, MA11_G17610, MIPO7_T00020.1, MA06_G33330, MA02_G01440, MA07_G00800, MA07_G02860, MA07_G02870
